Organism: Achromobacter arsenitoxydans SY8. Proteins placed by automatic annotation (unreviewed entries).

Other members. Genes: KYC_22941 (H0FCS9)

Pathway: L-methionine biosynthesis via salvage pathway (amino-acid biosynthesis) in Achromobacter arsenitoxydans SY8.
